Pathway: Notch signaling pathway - Onthophagus taurus (bull-headed dung beetle)
KEGG pathway otu04330
Organism: Onthophagus taurus (bull-headed dung beetle) (Eukaryotes > Animals > Insects > Coleoptera)
Derived from the reference map by orthology, which does not show that the pathway is active here.
Class: Environmental Information Processing > Signal transduction

The Notch signaling pathway is an evolutionarily conserved, intercellular signaling mechanism essential for proper embryonic development in all metazoan organisms in the Animal kingdom. The Notch proteins (Notch1-Notch4 in vertebrates) are single-pass receptors that are activated by the Delta (or Delta-like) and Jagged/Serrate families of membrane-bound ligands. They are transported to the plasma membrane as cleaved, but otherwise intact polypeptides. Interaction with ligand leads to two additional proteolytic cleavages that liberate the Notch intracellular domain (NICD) from the plasma membrane. The NICD translocates to the nucleus, where it forms a complex with the DNA binding protein CSL, displacing a histone deacetylase (HDAc)-co-repressor (CoR) complex from CSL. Components of an activation complex, such as MAML1 and histone acetyltransferases (HATs), are recruited to the NICD-CSL complex, leading to the transcriptional activation of Notch target genes.

## Interactions and regulation (reference wiring, genes placed by orthology)
  fng activates and inhibits N.
  N activates dx.
  N is linked to Su(H) via Notch intracellular domain.
  Su(H) induces expression of Hey.
  111425484 [DLL] activates N.
  Tace activates N.
  numb inhibits N.
  The complex of aph-1 + Psn + pen-2 activates N.
  The complex of nej/Gcn5 + 111413460 [MAML] activates Su(H).
  dsh inhibits N.
  spen inhibits Su(H).
  The complex of HDAC1 + CtBP inhibits Su(H).
  The complex of HDAC1 + gro/111428761 [GRO] inhibits Su(H).
  The complex of HDAC1 + 111421115 [CIR] inhibits Su(H).
  Atx-1 inhibits Su(H).

## Genes
  111425484: neurogenic locus protein delta [K06051]
  fng (111421150): fringe glycosyltransferase isoform X1 [K05948; EC 2.4.1.222]
  N (111416873): neurogenic locus Notch protein [K02599]
  Su(H) (111424683): suppressor of hairless protein [K06053]
  Hey (111425683): hairy/enhancer-of-split related with YRPW motif protein [K09091]
  dsh (111418266): segment polarity protein dishevelled homolog DVL-3 isoform X1 [K02353]
  numb (111417902): protein numb isoform X1 [K06057]
  dx (111426369): protein deltex isoform X1 [K06058; EC 2.3.2.27]
  Tace (111419993): ADAM 17-like protease isoform X1 [K06059; EC 3.4.24.86]
  Psn (111418830): presenilin-1 [K04505; EC 3.4.23.-]
  pen-2 (111415385): gamma-secretase subunit pen-2 [K06170]
  aph-1 (111414691): gamma-secretase subunit Aph-1 [K06172]
  111413460: neurogenic protein mastermind isoform X5 [K06061]
  nej (111420244): CREB-binding protein isoform X1 [K04498; EC 2.3.1.48]
  Gcn5 (111416967): histone acetyltransferase KAT2A isoform X1 [K06062; EC 2.3.1.48]
  CtBP (111416021): C-terminal-binding protein isoform X1 [K04496; EC 1.1.1.428]
  gro (111425093): protein groucho isoform X1 [K04497]
  111428761: protein groucho-like isoform X1 [K04497]
  111421115: corepressor interacting with RBPJ 1 [K06066]
  spen (111426798): protein split ends isoform X1 [K25100]
  HDAC1 (111414902): histone deacetylase HDAC1 [K06067; EC 3.5.1.98]
  Atx-1 (111426876): uncharacterized protein [K23616]
